Protein sumoylation in Sipha flava

Class: Protein modification. Proteins placed by automatic annotation (unreviewed entries).

Other members. Genes: LOC112682771 (A0A2S2QRC4), LOC112680249 (A0A8B8F619), LOC112680948 (A0A8B8F882), LOC112689187 (A0A8B8G6S2)
